EMBL GEMs Martelella endophytica YC6887: Valine, leucine and isoleucine degradation
Organism: Martelella endophytica YC6887
5 reactions and 3 genes.
The model file names no subsystems; reactions are grouped by the subsystem or pathway that their identifiers have in BiGG, VMH, KEGG or MetaCyc, so a group may be only a fragment of its pathway.

- H2O + 2-Methylprop-2-enoyl-CoA -> (S)-3-Hydroxyisobutyryl-CoA in the cytosol. 3-hydroxyacyl-CoA dehydratase (3-hydroxyisobutyryl-CoA) (mitochondria) (EC 4.2.1.17), no gene assigned.
- H2O + Trans-2-Methylbut-2-enoyl-CoA <-> (S)-3-Hydroxy-2-methylbutyryl-CoA in the cytosol. 2 Methylprop 2 enoyl CoA  2 Methylbut 2 enoyl CoA (EC 4.2.1.17), no gene assigned.
- NAD+ + (S)-3-Hydroxy-2-methylbutyryl-CoA <-> H+ + NADH + 2-Methyl-3-acetoacetyl-CoA in the cytosol. 3 hydroxyacyl CoA dehydrogenase  2 Methylacetoacetyl CoA (EC 1.1.1.35), encoded by WP_045683243.1.
- CoA + 2-Methyl-3-acetoacetyl-CoA -> Acetyl-CoA + Propanoyl-CoA in the cytosol. 2-Methylacetyl-CoA thiolase (EC 2.3.1.9), encoded by WP_045679313.1 or WP_045685437.1.
- (S)-3-Methyl-2-oxopentanoate + CoA + NAD+ -> CO2 + NADH + 2-Methylbutanoyl-CoA in the cytosol. 2-oxoisovalerate dehydrogenase (acylating; 3-methyl-2-oxopentanoate) (EC 1.2.1.25), no gene assigned.

Genes: WP_045683243.1, WP_045679313.1, WP_045685437.1